Tyrosine metabolism - Pullulanibacillus sp. KACC 23026
KEGG pathway puk00350
Organism: Pullulanibacillus sp. KACC 23026 (Prokaryotes > Bacteria > Bacilli > Pullulanibacillus)
The steps and any description are KEGG's general ones. This genome's genes are matched to them by orthology.
Class: Metabolism > Amino acid metabolism

Reactions:
* L-Tyrosine <=> 3-(4-Hydroxyphenyl)pyruvate. L-Tyrosine + 2-Oxoglutarate <=> 3-(4-Hydroxyphenyl)pyruvate + L-Glutamate (R00734, EC 2.6.1.9). Catalysed by histidinol-phosphate aminotransferase: hisC (PU629_14480).
* 4-Hydroxyphenylacetate => 3,4-Dihydroxyphenylacetate. 4-Hydroxyphenylacetate + Oxygen + NADH + H+ <=> 3,4-Dihydroxyphenylacetate + NAD+ + H2O (R02698, EC 1.14.14.9). Catalysed by 4-hydroxyphenylacetate 3-monooxygenase: hpaB (PU629_11785).
* Succinate semialdehyde => Succinate. Succinate semialdehyde + NAD+ + H2O <=> Succinate + NADH + H+ (R00713, EC 1.2.1.16). Catalysed by succinate-semialdehyde dehydrogenase / glutarate-semialdehyde dehydrogenase: PU629_13200, PU629_17795.
* Succinate semialdehyde => Succinate. Succinate semialdehyde + NADP+ + H2O <=> Succinate + NADPH + H+ (R00714, EC 1.2.1.16, 1.2.1.79). Catalysed by succinate-semialdehyde dehydrogenase / glutarate-semialdehyde dehydrogenase: PU629_13200, PU629_17795.
* 3-Hydroxyphenylacetate => 3,4-Dihydroxyphenylacetate. 3-Hydroxyphenylacetate + Oxygen + NADH + H+ <=> 3,4-Dihydroxyphenylacetate + NAD+ + H2O (R03299, EC 1.14.14.9). Catalysed by 4-hydroxyphenylacetate 3-monooxygenase: hpaB.
* 3,4-Dihydroxyphenylethyleneglycol <=> 3,4-Dihydroxymandelaldehyde. 3,4-Dihydroxyphenylethyleneglycol + NAD+ <=> 3,4-Dihydroxymandelaldehyde + NADH + H+ (R04880, EC 1.1.1.1). Catalysed by alcohol dehydrogenase: PU629_03415; S-(hydroxymethyl)glutathione dehydrogenase / alcohol dehydrogenase: PU629_02500.
